One subsystem of EMBL GEMs Wenzhouxiangella marina KCTC 42284, a genome-scale metabolic model of Wenzhouxiangella marina KCTC 42284: 8 reactions and 8 genes.
The model file names no subsystems; reactions are grouped by the subsystem or pathway that their identifiers have in BiGG, VMH, KEGG or MetaCyc, so a group may be only a fragment of its pathway.

1. D-serine dehydrogenase
   Nicotinamide adenine dinucleotide phosphate + D-Serine ⇌ 2-Aminomalonate semialdehyde + H+ + Nicotinamide adenine dinucleotide phosphate - reduced  (cytosol)
   Genes: WP_082169534.1

2. L-serine dehydrogenase, EC 1.1.1.276
   Nicotinamide adenine dinucleotide phosphate + L-Serine ⇌ 2-Aminomalonate semialdehyde + H+ + Nicotinamide adenine dinucleotide phosphate - reduced  (cytosol)
   Genes: WP_049726916.1 or WP_082169534.1

3. Glycine hydroxymethyltransferase, reversible, EC 2.1.2.1
   L-Serine + 5,6,7,8-Tetrahydrofolate ⇌ Glycine + H2O + 5,10-Methylenetetrahydrofolate  (cytosol)
   Genes: WP_049726154.1

4. Glycine C-acetyltransferase, EC 2.3.1.37
   Acetyl-CoA + Glycine ⇌ L-2-Amino-3-oxobutanoate + Coenzyme A  (cytosol)
   Genes: WP_049725336.1

5. Phosphoglycerate dehydrogenase, EC 1.1.1.95
   3-Phospho-D-glycerate + Nicotinamide adenine dinucleotide → 3-Phosphohydroxypyruvate + H+ + Nicotinamide adenine dinucleotide - reduced  (cytosol)
   Genes: WP_049725650.1

6. Phosphoserine transaminase, EC 2.6.1.52
   3-Phosphohydroxypyruvate + L-Glutamate → 2-Oxoglutarate + O-Phospho-L-serine  (cytosol)
   Genes: WP_049725317.1

7. L-serine deaminase, EC 4.3.1.19
   L-Serine → Ammonium + Pyruvate  (cytosol)
   Genes: WP_049726672.1

8. L-threonine dehydrogenase, EC 1.1.1.103
   Nicotinamide adenine dinucleotide + L-Threonine → L-2-Amino-3-oxobutanoate + H+ + Nicotinamide adenine dinucleotide - reduced  (cytosol)
   Genes: WP_049725337.1

Genes: WP_082169534.1, WP_049726154.1, WP_049725336.1, WP_049726916.1, WP_049725650.1, WP_049725317.1, WP_049726672.1, WP_049725337.1

Subsystem: Glycine and Serine Metabolism